Lactobacillus helveticus TCI357
===============================

Carbohydrate-active enzymes of this genome, by CAZy family (locus or protein name [GenBank protein]).
Taxonomy ID: 1587
Lineage: cellular organisms; Bacteria; Bacillati; Bacillota; Bacilli; Lactobacillales; Lactobacillaceae; Lactobacillus
Glycoside Hydrolases (GH) in 23 proteins; GlycosylTransferases (GT) in 26 proteins; Carbohydrate Esterases (CE) in 1 proteins; Carbohydrate-Binding Modules (CBM) in 4 proteins

GH1
  AADV52_00525 [XLO94949.1]
  AADV52_04245 [XLO95596.1]
  AADV52_04965 [XLO95728.1]
GH2
  AADV52_01135 [XLO95059.1]
GH3
  AADV52_10525 [XLO94845.1]
GH4
  AADV52_06550 [XLO94174.1]
GH8
  AADV52_09035 [XLO94578.1]
GH13
  AADV52_03260 (TreC) [XLO95430.1]
  AADV52_07830 [XLO94377.1]
GH25
  AADV52_01640 [XLO95144.1]
  AADV52_08115 [XLO94422.1]
  AADV52_05545 [XLO94009.1]
GH31
  AADV52_07155 [XLO94274.1]
  AADV52_09200 [XLO94608.1]
GH32
  AADV52_10440 [XLO94832.1]
GH65
  AADV52_07820 [XLO94375.1]
GH73
  AADV52_05965 [XLO94078.1]
  AADV52_09360 [XLO94639.1]
GH170
  AADV52_08280 [XLO94455.1]
  AADV52_07975 [XLO94400.1]
GT1
  AADV52_06805 (fragment) [XLO94218.1]
  AADV52_06800 (fragment) [XLO94217.1]
GT2
  AADV52_09120 [XLO94592.1]
  AADV52_04650 [XLO95671.1]
  AADV52_06745 (fragment) [XLO94206.1]
  AADV52_09030 [XLO94577.1]
  AADV52_06785 [XLO94214.1]
GT4
  AADV52_00160 [XLO94897.1]
  AADV52_06010 [XLO94085.1]
  AADV52_06790 [XLO94215.1]
  AADV52_00165 [XLO94898.1]
GT5
  AADV52_05170 (GlgA) [XLO95767.1]
GT8
  AADV52_08880 [XLO94552.1]
  AADV52_08870 [XLO94550.1]
  AADV52_08875 [XLO94551.1]
GT26
  AADV52_06015 [XLO94086.1]
GT28
  AADV52_04545 (MurG) [XLO95652.1]
GT32
  AADV52_06780 [XLO94213.1]
  AADV52_05980 [XLO94080.1]
GT35
  AADV52_05165 [XLO95766.1]
GT51
  AADV52_00570 [XLO94957.1]
  AADV52_02435 [XLO95294.1]
GT111
  AADV52_06750 [XLO94207.1]
GT119
  AADV52_04415 [XLO95627.1]
  AADV52_04735 [XLO95688.1]
GT125
  AADV52_06770 [XLO94211.1]
CE9
  AADV52_06135 (NagA) [XLO94102.1]
CBM34+GH13
  AADV52_05160 [XLO95765.1]
  AADV52_07825 [XLO94376.1]
CBM48+GH13
  AADV52_05185 (GlgB) [XLO95770.1]
CBM50
  AADV52_03730 [XLO95508.1]